Molybdopterin biosynthesis in Catellatospora IY07-71

Genome GCF_018326265.1 (Actinomycetota); 10 of 12 orthologous groups present.

- ModA, ABC-type molybdate transport system, periplasmic component (COG0725): CS0771_RS21850 (WP_212842726.1, 260 aa)
- ModB, ABC-type molybdate transport system, permease component (COG4149): CS0771_RS20580 (WP_212842500.1, 280 aa)
- MoaA, GTP 3',8-cyclase MoaA (COG2896; EC 4.1.99.22): CS0771_RS06940 (WP_212840269.1, 334 aa), CS0771_RS27235 (WP_244871057.1, 379 aa)
- MoaC, Molybdenum cofactor biosynthesis enzyme MoaC (COG0315; EC 4.6.1.17): CS0771_RS06845 (WP_256442871.1, 332 aa)
- MoaE, Molybdopterin synthase catalytic subunit MoaE (COG0314; EC 2.8.1.12): CS0771_RS06855 (WP_212840257.1, 140 aa)
- MoaD, Molybdopterin synthase sulfur carrier subunit MoaD (COG1977; EC 2.8.1.12): CS0771_RS01905 (WP_212839513.1, 104 aa), CS0771_RS38665 (WP_244870733.1, 228 aa)
- MobA, Molybdopterin-guanine dinucleotide biosynthesis protein A (COG0746; EC 2.7.7.77): CS0771_RS06955 (WP_212840272.1, 210 aa)
- ThiF, Molybdopterin biosynthesis adenylyltransferase (COG0476; EC 2.7.7.80): CS0771_RS04015 (WP_212839821.1, 393 aa)
- MoeA, Molybdopterin Mo-transferase (COG0303; EC 2.10.1.1): CS0771_RS06850 (WP_244870648.1, 395 aa), CS0771_RS09030 (WP_203747925.1, 434 aa)
- MoaB, Molybdopterin adenylyltransferase MoaB/MogA (COG0521; EC 2.7.7.75): CS0771_RS06845 (WP_256442871.1, 332 aa)
Not found in this genome: ModC (COG4148), MobB (COG1763)
